One subsystem of EMBL GEMs Ornithinimicrobium pekingense DSM 21552, a genome-scale metabolic model of Ornithinimicrobium pekingense DSM 21552: 4 reactions and 4 genes.
The model file names no subsystems; reactions are grouped by the subsystem or pathway that their identifiers have in BiGG, VMH, KEGG or MetaCyc, so a group may be only a fragment of its pathway.

1. Allantoinase, EC 3.5.2.5
   Allantoin + H2O => Allantoate + H+  (cytosol)
   Genes: WP_040657949.1

2. Carbamate kinase, EC 2.7.2.2
   ATP + CO2 + Ammonium <=> ADP + Carbamoyl phosphate + 2 H+  (cytosol)
   Genes: WP_022922417.1 or WP_040658227.1

3. Nitric Oxide reductase (cytochrome b) periplasmic
   Menaquinol 8 [cytosol] + 2 Nitric oxide [periplasm] => Menaquinone 8 [cytosol] + H2O [periplasm] + Nitrous oxide [periplasm]
   Genes: WP_040658052.1

4. Ureidoglycolate hydrolase, EC 3.5.3.19
   2 H+ + H2O + (-)-Ureidoglycolate => CO2 + Glyoxylate + 2 Ammonium  (cytosol)

Genes: WP_040657949.1, WP_022922417.1, WP_040658227.1, WP_040658052.1

Subsystem: Nitrogen metabolism